Ligand: Q0IR61
Organism: Oryza sativa Japonica Group

Receptors in cell-cell communication lists:
CESA3 (Probable cellulose synthase A catalytic subunit 3 [UDP-forming]): listed by PlantPhoneDB; from orthologs
CESA5 (Probable cellulose synthase A catalytic subunit 5 [UDP-forming]): listed by PlantPhoneDB; from orthologs
CESA6 (Probable cellulose synthase A catalytic subunit 6 [UDP-forming]): listed by PlantPhoneDB; from orthologs
Os05g0491200: listed by PlantPhoneDB; from orthologs
Q7XVK2: listed by PlantPhoneDB; from orthologs